RNA processing > pre-mRNA splicing > spliceosome-associated non-snRNP factor activities > splicing factor (PTB)
Olea europaea, MapMan bin assignment (PLAZA 5.0)

Identifier: 16.2.6.7
Parent bin: RNA processing > pre-mRNA splicing > spliceosome-associated non-snRNP factor activities

Genes assigned to this bin (1):
- Oeu041345.2
